One subsystem of Lelliottia_amnigena_S13_bc13__testmultiplegenomes_RAST_fbamodel_SEED_model (TheMEMOLab/SalmonMicrobialGenomeAtlas_SMGA), a genome-scale metabolic model of Lelliottia amnigena: 13 reactions and 14 genes.
The model file names no subsystems; reactions are grouped by the subsystem or pathway that their identifiers have in BiGG, VMH, KEGG or MetaCyc, so a group may be only a fragment of its pathway.

1. D-Fructose 1-phosphate D-glyceraldehyde-3-phosphate-lyase, EC 4.1.2.13
   D-fructose-1-phosphate ⇌ Glycerone-phosphate + D-Glyceraldehyde  (cytosol_0)
   Genes: Lelliottia_amnigena_S13_bc13__testmultiplegenomes.RAST.CDS.4842

2. L-Rhamnulose-1-phosphate lactaldehyde-lyase, EC 4.1.2.19
   L-Rhamnulose 1-phosphate ⇌ Glycerone-phosphate + L-Lactaldehyde  (cytosol_0)
   Genes: Lelliottia_amnigena_S13_bc13__testmultiplegenomes.RAST.CDS.3966

3. Protein-N(pai)-phosphohistidine:sugar N(pai)-phosphotransferase, EC 2.7.1.69
   L-Sorbose + Protein N-pros-phosphohistidine ⇌ L-Sorbose 1P + Protein histidine  (cytosol_0)
   Genes: Lelliottia_amnigena_S13_bc13__testmultiplegenomes.RAST.CDS.846

4. ATP:D-fructose-1-phosphate 6-phosphotransferase, EC 2.7.1.56
   ATP + D-fructose-1-phosphate → ADP + H+ + D-fructose-1,6-bisphosphate  (cytosol_0)
   Genes: Lelliottia_amnigena_S13_bc13__testmultiplegenomes.RAST.CDS.341

5. GDP-L-fucose:NADP+ 4-oxidoreductase (3,5-epimerizing), EC 1.1.1.271
   NADP + GDP-L-fucose ⇌ NADPH + H+ + GDP-4-dehydro-D-rhamnose  (cytosol_0)
   Genes: Lelliottia_amnigena_S13_bc13__testmultiplegenomes.RAST.CDS.477

6. L-Rhamnose ketol-isomerase, EC 5.3.1.14
   L-Rhamnose ⇌ L-Rhamnulose  (cytosol_0)
   Genes: Lelliottia_amnigena_S13_bc13__testmultiplegenomes.RAST.CDS.3967

7. ATP:L-rhamnulose 1-phosphotransferase, EC 2.7.1.5
   ATP + L-Rhamnulose → ADP + H+ + L-Rhamnulose 1-phosphate  (cytosol_0)
   Genes: Lelliottia_amnigena_S13_bc13__testmultiplegenomes.RAST.CDS.3969 or Lelliottia_amnigena_S13_bc13__testmultiplegenomes.RAST.CDS.3968

8. L-Rhamnose ketol-isomerase, EC 5.3.1.14
   beta-L-Rhamnose ⇌ L-Rhamnulose  (cytosol_0)
   Genes: Lelliottia_amnigena_S13_bc13__testmultiplegenomes.RAST.CDS.3967

9. L-Rhamnose ketol-isomerase, EC 5.3.1.14
   alpha-L-Rhamnose ⇌ L-Rhamnulose  (cytosol_0)
   Genes: Lelliottia_amnigena_S13_bc13__testmultiplegenomes.RAST.CDS.3967

10. D-Mannose 6-phosphate 1,6-phosphomutase, EC 5.4.2.8
   D-mannose-6-phosphate ⇌ D-Mannose1-phosphate  (cytosol_0)
   Genes: Lelliottia_amnigena_S13_bc13__testmultiplegenomes.RAST.CDS.484

11. GDP mannose mannophosphohydrolase, EC 3.6.1.-, 3.6.1.21
   H2O + GDP-mannose ⇌ 2 H+ + GMP + D-Mannose1-phosphate  (cytosol_0)
   Genes: Lelliottia_amnigena_S13_bc13__testmultiplegenomes.RAST.CDS.141

12. GDP:D-mannose-1-phosphate guanylyltransferase, EC 2.7.7.22
   GDP + D-Mannose1-phosphate → Phosphate + GDP-mannose  (cytosol_0)
   Genes: Lelliottia_amnigena_S13_bc13__testmultiplegenomes.RAST.CDS.482 or Lelliottia_amnigena_S13_bc13__testmultiplegenomes.RAST.CDS.483

13. GDP mannose 4 6 hydro lyase GDP 4 dehydro 6 deoxy D mannose forming, EC 4.2.1.47
   GDP-mannose → H2O + GDP-4-dehydro-D-rhamnose  (cytosol_0)
   Genes: Lelliottia_amnigena_S13_bc13__testmultiplegenomes.RAST.CDS.475 or Lelliottia_amnigena_S13_bc13__testmultiplegenomes.RAST.CDS.476

Genes: Lelliottia_amnigena_S13_bc13__testmultiplegenomes.RAST.CDS.4842, Lelliottia_amnigena_S13_bc13__testmultiplegenomes.RAST.CDS.475, Lelliottia_amnigena_S13_bc13__testmultiplegenomes.RAST.CDS.476, Lelliottia_amnigena_S13_bc13__testmultiplegenomes.RAST.CDS.846, Lelliottia_amnigena_S13_bc13__testmultiplegenomes.RAST.CDS.341, Lelliottia_amnigena_S13_bc13__testmultiplegenomes.RAST.CDS.3969, Lelliottia_amnigena_S13_bc13__testmultiplegenomes.RAST.CDS.3968, Lelliottia_amnigena_S13_bc13__testmultiplegenomes.RAST.CDS.141, Lelliottia_amnigena_S13_bc13__testmultiplegenomes.RAST.CDS.482, Lelliottia_amnigena_S13_bc13__testmultiplegenomes.RAST.CDS.483, Lelliottia_amnigena_S13_bc13__testmultiplegenomes.RAST.CDS.477, Lelliottia_amnigena_S13_bc13__testmultiplegenomes.RAST.CDS.3967, Lelliottia_amnigena_S13_bc13__testmultiplegenomes.RAST.CDS.3966, Lelliottia_amnigena_S13_bc13__testmultiplegenomes.RAST.CDS.484

Subsystem: Fructose and mannose metabolism